Pathway: Biosynthesis of unsaturated fatty acids - Rhizobium esperanzae
KEGG pathway rez01040
Organism: Rhizobium esperanzae (Prokaryotes > Bacteria > Alphaproteobacteria > Rhizobium)
The steps and any description are KEGG's general ones. This genome's genes are matched to them by orthology.
Class: Metabolism > Lipid metabolism

## Reactions
  Palmitoyl-CoA => Hexadecanoic acid. Palmitoyl-CoA + H2O <=> CoA + Hexadecanoic acid (R01274, EC 3.1.2.2, 3.1.2.20, 3.1.2.-). Catalysed by acyl-CoA thioesterase I: AMJ99_CH04213, AMJ99_CH03478; acyl-CoA thioesterase II: tesB (AMJ99_CH04251); acyl-CoA thioesterase: AMJ99_CH02698.
